Organism: Lentibacillus persicus. Proteins placed by automatic annotation (unreviewed entries).

Sub-pathway: UDP from UMP (UMPK route)
Step 1 of 1: UMP kinase (EC 2.7.4.22). Genes: pyrH (SAMN05216238_104137, A0A1I1VI04)
  UMP + ATP = UDP + ADP [RHEA:24400]

Sub-pathway: CTP from UDP
Step 2 of 2: CTP synthase (glutamine hydrolyzing) (EC 6.3.4.2). Genes: pyrG (SAMN05216238_10860, A0A1I1XPB0)
  UTP + L-glutamine + ATP + H2O = CTP + L-glutamate + ADP + phosphate + 2 H(+) [RHEA:26426]
  UTP + NH4(+) + ATP = CTP + ADP + phosphate + 2 H(+) [RHEA:16597]
  L-glutamine + H2O = L-glutamate + NH4(+) [RHEA:15889]

Pathway: CTP biosynthesis via de novo pathway (pyrimidine metabolism) in Lentibacillus persicus.
